Organism: Musa acuminata
Source: MapMan bin assignment (PLAZA 5.0)

Uroporphyrinogen III decarboxylase (3):
Ma11_g10180, Ma06_g24480, Ma06_g23970

Coproporphyrinogen III oxidase activities (4):
Ma02_g04400 Ma11_g23950 Ma03_g24960 Ma08_g29300

Protoporphyrinogen oxidase (1):
Ma11_g16160

MapMan bin: Coenzyme metabolism > tetrapyrrol biosynthesis > protoporphyrin IX formation
Identifier: 7.12.4
Parent bin: Coenzyme metabolism > tetrapyrrol biosynthesis
Child terms with annotated genes: Coenzyme metabolism > tetrapyrrol biosynthesis > protoporphyrin IX formation > uroporphyrinogen III decarboxylase (3); Coenzyme metabolism > tetrapyrrol biosynthesis > protoporphyrin IX formation > coproporphyrinogen III oxidase activities (4); Coenzyme metabolism > tetrapyrrol biosynthesis > protoporphyrin IX formation > protoporphyrinogen IX oxidase (1)
